L-proline biosynthesis in Pararobbsia silviterrae

Class: Amino-acid biosynthesis. Proteins placed by automatic annotation (unreviewed entries).

Sub-pathway: L-glutamate 5-semialdehyde from L-glutamate
Step 1 of 2: glutamate 5-kinase (EC 2.7.2.11). Genes: proB (D7S86_21190, A0A494XIS5)
  L-glutamate + ATP = L-glutamyl 5-phosphate + ADP [RHEA:14877]
Step 2 of 2: glutamate-5-semialdehyde dehydrogenase (EC 1.2.1.41). Genes: proA (D7S86_21470, A0A494XKN6)
  L-glutamate 5-semialdehyde + phosphate + NADP(+) = L-glutamyl 5-phosphate + NADPH + H(+) [RHEA:19541]

Sub-pathway: L-proline from L-glutamate 5-semialdehyde
Step 1 of 1: pyrroline-5-carboxylate reductase (EC 1.5.1.2). Genes: proC (D7S86_21630, A0A494XKC7)
  L-proline + NADP(+) = (S)-1-pyrroline-5-carboxylate + NADPH + 2 H(+) [RHEA:14109]
  L-proline + NAD(+) = (S)-1-pyrroline-5-carboxylate + NADH + 2 H(+) [RHEA:14105]
